L-phenylalanine biosynthesis in Cucumis melo

Class: Amino-acid biosynthesis. Proteins placed by automatic annotation (unreviewed entries).

Sub-pathway: L-phenylalanine from L-arogenate
Step 1 of 1: arogenate dehydratase (EC 4.2.1.91). Genes: LOC103497967 (A0A1S3C7T4), LOC103500446 (A0A1S3CFY0), LOC103502130 (A0A1S3CKX4), LOC103501911 (A0A1S3CLS2)
  L-arogenate + H(+) = L-phenylalanine + CO2 + H2O [RHEA:12536]

Sub-pathway: phenylpyruvate from prephenate
Step 1 of 1: prephenate dehydratase (EC 4.2.1.51); arogenate dehydratase (EC 4.2.1.91). Genes: LOC103484619 (A0A1S3AZP5), LOC103495967 (A0A1S3C1J0)
  prephenate + H(+) = 3-phenylpyruvate + CO2 + H2O [RHEA:21648]
  L-arogenate + H(+) = L-phenylalanine + CO2 + H2O [RHEA:12536]
